Haecon_GEMv08 (haecon-GEM): Tricarboxylic acid cycle and glyoxylate/dicarboxylate metabolism
Organism: Haemonchus contortus
29 reactions and 37 genes.

1. Isocitrate:NADP+ oxidoreductase (decarboxylating)
   isocitrate + NADP+ ⇌ AKG + CO2 + NADPH  (cytosol)
   Genes: V3C99_008366
   Evidence: PMID 10521434, 15173171

2. (S)-malate:NAD+ oxidoreductase
   H+ + NADH + OAA ⇌ malate + NAD+  (mitochondria)
   Genes: V3C99_000087
   Evidence: PMID 6625603, 7305925

3. (S)-malate hydro-lyase (fumarate-forming)
   fumarate + H2O ⇌ malate  (mitochondria)
   Genes: V3C99_002878
   Evidence: PMID 7287666

4. acetyl-CoA:oxaloacetate C-acetyltransferase (thioester-hydrolysing)
   acetyl-CoA + H2O + OAA → citrate + CoA + H+  (mitochondria)
   Genes: V3C99_001377
   Evidence: PMID 12549038
   Note: Essentials of Medical Biochemistry: With Clinical Cases (2011) page 130, ISBN:978008091688

5. citrate hydro-lyase (cis-aconitate-forming)
   cis-aconitate + H2O ⇌ citrate  (mitochondria)
   Genes: V3C99_001274
   Evidence: PMID 15263083, 16511074

6. acetyl-CoA:oxaloacetate C-acetyltransferase [(pro-S)-carboxymethyl-forming, ADP-phosphorylating]
   ATP + citrate + CoA → acetyl-CoA + ADP + OAA + Pi  (cytosol)
   Genes: V3C99_010482
   Evidence: PMID 1371749, 7417478

7. (S)-malate:NAD+ oxidoreductase
   H+ + NADH + OAA ⇌ malate + NAD+  (cytosol)
   Genes: V3C99_016268
   Evidence: PMID 6625603, 7305925

8. (S)-malate hydro-lyase (fumarate-forming)
   fumarate + H2O ⇌ malate  (cytosol)
   Genes: V3C99_002878
   Evidence: PMID 7287666

9. isocitrate hydro-lyase (cis-aconitate-forming)
   cis-aconitate + H2O ⇌ isocitrate  (mitochondria)
   Genes: V3C99_001274
   Evidence: PMID 15263083, 16511074

10. isocitrate:NAD+ oxidoreductase (decarboxylating)
   isocitrate + NAD+ → AKG + CO2 + NADH  (mitochondria)
   Genes: (V3C99_004355 or V3C99_015025) and V3C99_003135 and V3C99_018801

11. Isocitrate:NADP+ oxidoreductase (decarboxylating)
   isocitrate + NADP+ ⇌ AKG + CO2 + NADPH  (mitochondria)
   Genes: V3C99_019171

12. MAR04209
   AKG + H+ + thiamin-PP → 3-carboxy-1-hydroxypropyl-ThPP + CO2  (mitochondria)
   Genes: V3C99_010277 or V3C99_010278 or V3C99_015252
   Evidence: PMID 10676873, 3207422, 32160276

13. MAR06413
   3-carboxy-1-hydroxypropyl-ThPP + lipoamide → S-succinyldihydrolipoamide + thiamin-PP  (mitochondria)
   Genes: V3C99_010277 or V3C99_010278 or V3C99_015252
   Evidence: PMID 10676873, 32160276

14. succinyl-CoA:enzyme N6-(dihydrolipoyl)lysine S-succinyltransferase
   CoA + S-succinyldihydrolipoamide ⇌ dihydrolipoamide + succinyl-CoA  (mitochondria)
   Genes: V3C99_014716
   Evidence: PMID 8076640, 9620315, 32160276

15. succinyl-CoA:acetoacetate CoA-transferase
   acetoacetate + succinyl-CoA → acetoacetyl-CoA + succinate  (mitochondria)
   Genes: V3C99_012644
   Evidence: PMID 8751852

16. Succinate:CoA ligase (GDP-forming)
   CoA + GTP + succinate ⇌ GDP + Pi + succinyl-CoA  (mitochondria)
   Genes: ((V3C99_000877 or V3C99_007948) and V3C99_009232) or ((V3C99_000877 or V3C99_007948) and V3C99_010971)
   Evidence: PMID 2943604, 3422742, 3956747, 9765291

17. Succinate:CoA ligase (ADP-forming)
   ADP + Pi + succinyl-CoA ⇌ ATP + CoA + succinate  (mitochondria)
   Genes: ((V3C99_000877 or V3C99_007948) and V3C99_009232) or ((V3C99_000877 or V3C99_007948) and V3C99_010971)
   Evidence: PMID 2943604, 3956747, 9765291

18. succinate:quinone oxidoreductase
   fumarate + ubiquinol ⇌ succinate + ubiquinone  (mitochondria)
   Genes: (V3C99_012920 or V3C99_012922 or V3C99_013149) and V3C99_000883 and V3C99_011898 and V3C99_019186
   Evidence: PMID 2843227

19. glycolate:oxygen 2-oxidoreductase
   FAD + glycolate → FADH2 + glyoxalate  (peroxisome)
   Genes: V3C99_015866

20. Glyoxylate:oxygen oxidoreductase
   FAD + glyoxalate + H2O → FADH2 + H+ + oxalate  (peroxisome)
   Genes: V3C99_015866

21. L-xylulose 1-phosphate glycolaldehyde-lyase (glycerone-phosphate-forming)
   D-xylulose-1-phosphate ⇌ DHAP + glycolaldehyde  (cytosol)
   Genes: V3C99_002102 or V3C99_002103

22. glycolaldehyde:NAD+ oxidoreductase
   glycolaldehyde + H2O + NAD+ → glycolate + 2 H+ + NADH  (cytosol)
   Genes: V3C99_000187 or V3C99_001712 or V3C99_016653

23. hydroxypyruvate carboxy-lyase (glycolaldehyde-forming)
   H+ + hydroxypyruvate → CO2 + glycolaldehyde  (cytosol)

24. hydroxypyruvate carboxy-lyase (glycolaldehyde-forming)
   H+ + hydroxypyruvate → CO2 + glycolaldehyde  (mitochondria)

25. glycolaldehyde:NAD+ oxidoreductase
   glycolaldehyde + H2O + NAD+ → glycolate + 2 H+ + NADH  (mitochondria)
   Genes: V3C99_000187 or V3C99_001712 or V3C99_013685 or V3C99_013686 or V3C99_016653

26. MAR08780
   glyoxalate + H2O + NAD+ → 2 H+ + NADH + oxalate  (cytosol)
   Genes: V3C99_013570 or V3C99_014480

27. ATP:(R)-glycerate 2-phosphotransferase
   ATP + glycerate → 2-phospho-D-glycerate + ADP + H+  (cytosol)

28. Hydroxypyruvate Reductase (NADH)
   3 H+ + 2 hydroxypyruvate + NADH → NAD+ + 2 (S)-Glycerate  (cytosol)
   Genes: V3C99_013570 or V3C99_014480
   Evidence: PMID 14635115, 5635456

29. Malate Dehydrogenase, Peroxisomal
   NAD+ + malate ⇌ H+ + NADH + OAA  (peroxisome)
   Evidence: PMID 17173541

Genes: V3C99_008366, V3C99_012644, V3C99_004355, V3C99_015025, V3C99_003135, V3C99_018801, V3C99_019171, V3C99_016268, V3C99_000087, V3C99_001377, V3C99_000877, V3C99_007948, V3C99_009232, V3C99_010971, V3C99_010482, V3C99_010277, V3C99_010278, V3C99_015252, V3C99_002878, V3C99_001274, V3C99_012920, V3C99_012922, V3C99_013149, V3C99_000883, V3C99_011898, V3C99_019186, V3C99_014716, V3C99_015866, V3C99_002102, V3C99_002103, V3C99_000187, V3C99_001712, V3C99_016653, V3C99_013685, V3C99_013686, V3C99_013570, V3C99_014480